Cell division > cytokinesis > phragmoplast disassembly > Katanin ATP-dependent microtubule severing complex > regulatory component
Arabidopsis thaliana, MapMan bin assignment (MapMan store resource 532)

Identifier: 13.4.4.2.2
Parent bin: Cell division > cytokinesis > phragmoplast disassembly > Katanin ATP-dependent microtubule severing complex

Genes assigned to this bin (4):
- AT1G11160 (Transducin/WD40 repeat-like superfamily protein)
- AT5G23430 (Transducin/WD40 repeat-like superfamily protein)
- AT5G08390 (Transducin/WD40 repeat-like superfamily protein)
- DWA3 (Transducin/WD40 repeat-like superfamily protein)
